Organism: Lolium perenne
Source: MapMan bin assignment (PLAZA 5.0)

Genes assigned to this bin (2):
- V3.Lp_chr5_0G7266
- V3.Lp_chr3_0G11324

MapMan bin: Protein biosynthesis > ribosome biogenesis > large ribosomal subunit (LSU) > LSU proteome > component RPL23a
Identifier: 17.1.2.1.24
Parent bin: Protein biosynthesis > ribosome biogenesis > large ribosomal subunit (LSU) > LSU proteome
